Pathway: Vitamin B6 metabolism - Vigna angularis (adzuki bean)
KEGG pathway var00750
Organism: Vigna angularis (adzuki bean) (Eukaryotes > Plants > Eudicots > Pea family)
Derived from the reference map by orthology, which does not show that the pathway is active here.
Class: Metabolism > Metabolism of cofactors and vitamins

[Reactions]
- 2-Oxo-3-hydroxy-4-phosphobutanoate <=> O-Phospho-4-hydroxy-L-threonine. O-Phospho-4-hydroxy-L-threonine + 2-Oxoglutarate <=> 2-Oxo-3-hydroxy-4-phosphobutanoate + L-Glutamate (R05085, EC 2.6.1.52). Catalysed by phosphoserine aminotransferase: 108334562, 108337776.
- Pyridoxine phosphate => Pyridoxal phosphate. Pyridoxine phosphate + Oxygen <=> Hydrogen peroxide + Pyridoxal phosphate (R00278, EC 1.4.3.5). Catalysed by pyridoxamine 5'-phosphate oxidase: 108319240; pyridoxal 5'-phosphate synthase / NAD(P)H-hydrate epimerase: 108331858.
- D-Ribose 5-phosphate + D-Glyceraldehyde 3-phosphate + L-Glutamine => Pyridoxal phosphate. D-Ribose 5-phosphate + D-Glyceraldehyde 3-phosphate + L-Glutamine <=> Pyridoxal phosphate + L-Glutamate + 3 H2O + Orthophosphate (R10089, EC 4.3.3.6). Catalysed by pyridoxal 5'-phosphate synthase pdxS subunit: 108340998; pyridoxal 5'-phosphate synthase pdxT subunit: 108346268.
- O-Phospho-4-hydroxy-L-threonine => 4-Hydroxy-L-threonine. O-Phospho-4-hydroxy-L-threonine + H2O <=> 4-Hydroxy-L-threonine + Orthophosphate (R05086, EC 4.2.3.1). Catalysed by threonine synthase: 108334398, 128194928.
- Pyridoxine <=> Pyridoxal. Pyridoxine + NADP+ <=> Pyridoxal + NADPH + H+ (R01708, EC 1.1.1.65). Catalysed by pyridoxine 4-dehydrogenase: 108330074.
- Pyridoxal => Pyridoxal phosphate. ATP + Pyridoxal <=> ADP + Pyridoxal phosphate (R00174, EC 2.7.1.35). Catalysed by pyridoxine kinase: 108329611.
- Pyridoxal phosphate => Pyridoxal. Pyridoxal phosphate + H2O <=> Pyridoxal + Orthophosphate (R00173, EC 3.1.3.74). Catalysed by pyridoxal phosphate phosphatase PHOSPHO2: 108320154, 108320549, 108320646, 108320647, 108332949, 108333538, 108347014, 108347830, 128195595.
- Pyridoxine <=> Pyridoxal. Pyridoxine + Oxygen <=> Pyridoxal + Hydrogen peroxide (R01711, EC 1.4.3.5). Catalysed by pyridoxamine 5'-phosphate oxidase: 108319240; pyridoxal 5'-phosphate synthase / NAD(P)H-hydrate epimerase: 108331858.
- Pyridoxine => Pyridoxine phosphate. ATP + Pyridoxine <=> ADP + Pyridoxine phosphate (R01909, EC 2.7.1.35). Catalysed by pyridoxine kinase: 108329611.
- Pyridoxine phosphate => Pyridoxine. Pyridoxine + Orthophosphate <=> Pyridoxine phosphate + H2O (R01911, EC 3.1.3.74). Catalysed by pyridoxal phosphate phosphatase PHOSPHO2: 108320154, 108320549, 108320646, 108320647, 108332949, 108333538, 108347014, 108347830, 128195595.
- Pyridoxamine phosphate => Pyridoxal phosphate. Pyridoxamine phosphate + H2O + Oxygen <=> Pyridoxal phosphate + Ammonia + Hydrogen peroxide (R00277, EC 1.4.3.5). Catalysed by pyridoxamine 5'-phosphate oxidase: 108319240; pyridoxal 5'-phosphate synthase / NAD(P)H-hydrate epimerase: 108331858.
- Pyridoxamine <=> Pyridoxal. Pyridoxamine + H2O + Oxygen <=> Pyridoxal + Ammonia + Hydrogen peroxide (R01710, EC 1.4.3.5). Catalysed by pyridoxamine 5'-phosphate oxidase: 108319240; pyridoxal 5'-phosphate synthase / NAD(P)H-hydrate epimerase: 108331858.
- Pyridoxamine => Pyridoxamine phosphate. ATP + Pyridoxamine <=> ADP + Pyridoxamine phosphate (R02493, EC 2.7.1.35). Catalysed by pyridoxine kinase: 108329611.
- Pyridoxamine phosphate => Pyridoxamine. Pyridoxamine + Orthophosphate <=> Pyridoxamine phosphate + H2O (R02494, EC 3.1.3.74). Catalysed by pyridoxal phosphate phosphatase PHOSPHO2: 108320154, 108320549, 108320646, 108320647, 108332949, 108333538, 108347014, 108347830, 128195595.

[Modules complete in this genome]
- Pyridoxal phosphate biosynthesis, R5P + glyceraldehyde-3P + glutamine => pyridoxal-P (M00916)
